One subsystem of Gut microbiome atlas model msp_0776, a genome-scale metabolic model of unclassified Clostridiales Family XIII. Incertae Sedis (metagenomic species pangenome msp_0776): 3 reactions.
The model file names no subsystems; reactions are grouped by the subsystem or pathway that their identifiers have in BiGG, VMH, KEGG or MetaCyc, so a group may be only a fragment of its pathway.

1. Biotin:CoA ligase (AMP-forming), EC 6.2.1.11, 6.3.4.9, 6.3.4.10, 6.3.4.11, 6.3.4.15
   PPi + Biotinyl-5-AMP -> ATP + H+ + BIOT  (cytosol)

2. S-Adenosyl-L-methionine:8-amino-7-oxononanoate aminotransferase, EC 2.6.1.62
   7-8-Diaminononanoate + S-Adenosyl-4-methylthio-2-oxobutanoate -> S-Adenosyl-L-methionine + 8-Amino-7-oxononanoate  (cytosol)

3. Biotinyl-5'-AMP:apo-[carboxylase] ligase (AMP-forming), EC 6.3.4.9, 6.3.4.10, 6.3.4.11, 6.3.4.15
   Biotinyl-5-AMP + Apo-[carboxylase] -> AMP + Holo-[carboxylase]  (cytosol)

Subsystem: Biotin metabolism